FMN biosynthesis in Thalassotalea mangrovi

Class: Cofactor biosynthesis. Proteins placed by automatic annotation (unreviewed entries).

Sub-pathway: FMN from riboflavin (ATP route)
Step 1 of 1: riboflavin kinase (EC 2.7.1.26); FAD synthase (EC 2.7.7.2). Genes: ribF (E8M12_12585, A0A4U1B354)
  riboflavin + ATP = FMN + ADP + H(+) [RHEA:14357]
  FMN + ATP + H(+) = FAD + diphosphate [RHEA:17237]
